Pyrimidine metabolism - Paraburkholderia terricola
KEGG pathway pts00240
Organism: Paraburkholderia terricola (Prokaryotes > Bacteria > Betaproteobacteria > Paraburkholderia)
The steps and any description are KEGG's general ones. This genome's genes are matched to them by orthology.
Only part of this genome's gene assignments is listed here.
Class: Metabolism > Nucleotide metabolism

## Pyrimidine degradation, uracil => beta-alanine, thymine => 3-aminoisobutanoate (module M00046, complete in this genome)
1. Uracil <=> 5,6-Dihydrouracil. 5,6-Dihydrouracil + NAD+ <=> Uracil + NADH + H+ (R00977, EC 1.3.1.1). Catalysed by dihydropyrimidine dehydrogenase (NAD+) subunit PreT: CUJ90_12180; dihydropyrimidine dehydrogenase (NAD+) subunit PreA: CUJ90_12175.
2. 5,6-Dihydrouracil <=> 3-Ureidopropionate. 5,6-Dihydrouracil + H2O <=> 3-Ureidopropionate (R02269, EC 3.5.2.2). Catalysed by dihydropyrimidinase: hydA (CUJ90_12165).
3. 3-Ureidopropionate => beta-Alanine. 3-Ureidopropionate + H2O <=> beta-Alanine + CO2 + Ammonia (R00905, EC 3.5.1.6). Catalysed by beta-ureidopropionase / N-carbamoyl-L-amino-acid hydrolase: CUJ90_12185, CUJ90_25010.
4. New starting compound: Thymine <=> (R)-5,6-Dihydrothymine. (R)-5,6-Dihydrothymine + NAD+ <=> Thymine + NADH + H+ (R11026, EC 1.3.1.1). Catalysed by dihydropyrimidine dehydrogenase (NAD+) subunit PreT: CUJ90_12180; dihydropyrimidine dehydrogenase (NAD+) subunit PreA: CUJ90_12175.
5. (R)-5,6-Dihydrothymine <=> (R)-3-Ureidoisobutyrate. (R)-5,6-Dihydrothymine + H2O <=> (R)-3-Ureidoisobutyrate (R03055, EC 3.5.2.2). Catalysed by dihydropyrimidinase: hydA.
6. (R)-3-Ureidoisobutyrate => (R)-3-Amino-2-methylpropanoate. (R)-3-Ureidoisobutyrate + H2O <=> (R)-3-Amino-2-methylpropanoate + CO2 + Ammonia (R04666, EC 3.5.1.6). Catalysed by beta-ureidopropionase / N-carbamoyl-L-amino-acid hydrolase: CUJ90_12185, CUJ90_25010.

## Pyrimidine deoxyribonucleotide biosynthesis, UDP => dTTP (module M00938, complete in this genome)
1. UDP => dUDP. dUDP + Thioredoxin disulfide + H2O <=> Thioredoxin + UDP (R02018, EC 1.17.4.1). Catalysed by ribonucleoside-diphosphate reductase alpha chain: CUJ90_15715, CUJ90_18455; ribonucleoside-diphosphate reductase beta chain: CUJ90_15710.
2. dUDP <=> dUTP. ATP + dUDP <=> ADP + dUTP (R02331, EC 2.7.4.6). Catalysed by nucleoside-diphosphate kinase: CUJ90_06390.
3. dUTP => dUMP. dUTP + H2O <=> dUMP + Diphosphate (R02100, EC 3.6.1.23). Catalysed by dUTP diphosphatase: CUJ90_14410.
4. dUMP => dTMP. dUMP + 5,10-Methylenetetrahydrofolate <=> Dihydrofolate + dTMP (R02101, EC 2.1.1.45). Catalysed by thymidylate synthase: CUJ90_13435.
5. dTMP => dTDP. ATP + dTMP <=> ADP + dTDP (R02094, EC 2.7.4.9). Catalysed by dTMP kinase: CUJ90_08500.
6. dTDP <=> dTTP. ATP + dTDP <=> ADP + dTTP (R02093, EC 2.7.4.6). Catalysed by nucleoside-diphosphate kinase: CUJ90_06390.

## Pyrimidine ribonucleotide biosynthesis, UMP => UDP/UTP,CDP/CTP (module M00052, complete in this genome)
1. UMP <=> UDP. ATP + UMP <=> ADP + UDP (R00158, EC 2.7.4.22). Catalysed by uridylate kinase: CUJ90_10505.
2. UDP <=> UTP. ATP + UDP <=> ADP + UTP (R00156, EC 2.7.4.6). Catalysed by nucleoside-diphosphate kinase: CUJ90_06390.
3. UTP => CTP. ATP + UTP + Ammonia <=> ADP + Orthophosphate + CTP (R00571, EC 6.3.4.2). Catalysed by CTP synthase: pyrG (CUJ90_06300). Alternatively: ATP + UTP + L-Glutamine + H2O <=> ADP + Orthophosphate + CTP + L-Glutamate (R00573, EC 6.3.4.2). Catalysed by CTP synthase: pyrG.
4. CTP <=> CDP. ATP + CDP <=> ADP + CTP (R00570, EC 2.7.4.6). Catalysed by nucleoside-diphosphate kinase: CUJ90_06390.

## Deoxyribonucleotide biosynthesis, ADP/GDP/CDP/UDP => dATP/dGTP/dCTP/dUTP (module M00053, complete in this genome)
1. ADP => dADP. dADP + Thioredoxin disulfide + H2O <=> Thioredoxin + ADP (R02017, EC 1.17.4.1). Catalysed by ribonucleoside-diphosphate reductase alpha chain: CUJ90_15715, CUJ90_18455; ribonucleoside-diphosphate reductase beta chain: CUJ90_15710.
2. dADP => dATP. ATP + dADP <=> ADP + dATP (R01137, EC 2.7.4.6). Catalysed by nucleoside-diphosphate kinase: CUJ90_06390.
3. New starting compound: GDP => dGDP. dGDP + Thioredoxin disulfide + H2O <=> GDP + Thioredoxin (R02019, EC 1.17.4.1). Catalysed by ribonucleoside-diphosphate reductase alpha chain: CUJ90_15715, CUJ90_18455; ribonucleoside-diphosphate reductase beta chain: CUJ90_15710.
4. dGDP => dGTP. ATP + dGDP <=> ADP + dGTP (R01857, EC 2.7.4.6). Catalysed by nucleoside-diphosphate kinase: CUJ90_06390.
5. New starting compound: CDP => dCDP. dCDP + Thioredoxin disulfide + H2O <=> Thioredoxin + CDP (R02024, EC 1.17.4.1). Catalysed by ribonucleoside-diphosphate reductase alpha chain: CUJ90_15715, CUJ90_18455; ribonucleoside-diphosphate reductase beta chain: CUJ90_15710.
6. dCDP <=> dCTP. ATP + dCDP <=> ADP + dCTP (R02326, EC 2.7.4.6). Catalysed by nucleoside-diphosphate kinase: CUJ90_06390.
7. New starting compound: UDP => dUDP. Reaction R02018 (CUJ90_15715, CUJ90_18455, CUJ90_15710), as in step 1 of module M00938.
8. dUDP <=> dUTP. Reaction R02331 (CUJ90_06390), as in step 2 of module M00938.

## De novo pyrimidine biosynthesis, glutamine (+ PRPP) => UMP (module M00051, partly present)
1. L-Glutamine => Carbamoyl phosphate. 2 ATP + L-Glutamine + HCO3- + H2O <=> 2 ADP + Orthophosphate + L-Glutamate + Carbamoyl phosphate (R00575, EC 6.3.5.5). Catalysed by carbamoyl-phosphate synthase large subunit: carB (CUJ90_12970); carbamoyl-phosphate synthase small subunit: CUJ90_12975.
2. Carbamoyl phosphate => N-Carbamoyl-L-aspartate. Carbamoyl phosphate + L-Aspartate <=> Orthophosphate + N-Carbamoyl-L-aspartate (R01397, EC 2.1.3.2). Catalysed by aspartate carbamoyltransferase catalytic subunit: pyrB (CUJ90_03195), CUJ90_27375.
3. N-Carbamoyl-L-aspartate <=> (S)-Dihydroorotate. (S)-Dihydroorotate + H2O <=> N-Carbamoyl-L-aspartate (R01993, EC 3.5.2.3). Catalysed by dihydroorotase: CUJ90_03200, CUJ90_15365.
4. (S)-Dihydroorotate <=> Orotate. (S)-Dihydroorotate + Quinone <=> Orotate + Hydroquinone (R01868, EC 1.3.5.2). Catalysed by dihydroorotate dehydrogenase: CUJ90_07295.
5. Orotate + 5-Phospho-alpha-D-ribose 1-diphosphate <=> Orotidine 5'-phosphate. Orotidine 5'-phosphate + Diphosphate <=> Orotate + 5-Phospho-alpha-D-ribose 1-diphosphate (R01870, EC 2.4.2.10). Catalysed by orotate phosphoribosyltransferase: CUJ90_16960.
6. Orotidine 5'-phosphate => UMP. Orotidine 5'-phosphate <=> UMP + CO2 (R00965, EC 4.1.1.23). Catalysed by orotidine-5'-phosphate decarboxylase: pyrF (CUJ90_15565).

## Further reactions
  Uracil => (Z)-3-Ureidoacrylate peracid. Uracil + Reduced FMN + Oxygen <=> (Z)-3-Ureidoacrylate peracid + FMN (R09936, EC 1.14.99.46). Catalysed by pyrimidine oxygenase: CUJ90_27805.
  (Z)-3-Ureidoacrylate peracid => (Z)-3-Peroxyaminoacrylate. (Z)-3-Ureidoacrylate peracid + H2O <=> (Z)-3-Peroxyaminoacrylate + Carbamate (R09947, EC 3.5.1.110). Catalysed by ureidoacrylate peracid hydrolase: CUJ90_27810.
  3-Oxopropanoate => 3-Hydroxypropanoate. 3-Hydroxypropanoate + NADP+ <=> 3-Oxopropanoate + NADPH + H+ (R09289, EC 1.1.1.-). Catalysed by 3-hydroxy acid dehydrogenase / malonic semialdehyde reductase: CUJ90_02675.
  Uracil => UMP. UMP + Diphosphate <=> Uracil + 5-Phospho-alpha-D-ribose 1-diphosphate (R00966, EC 2.4.2.9). Catalysed by uracil phosphoribosyltransferase: CUJ90_05005; pyrimidine operon attenuation protein / uracil phosphoribosyltransferase: CUJ90_03190.
  UMP => Uridine. UMP + H2O <=> Uridine + Orthophosphate (R00963, EC 3.1.3.5). Catalysed by 5'-nucleotidase: CUJ90_02075; 5'/3'-nucleotidase: CUJ90_07785.
  Uridine <=> Uracil. Uridine + Orthophosphate <=> Uracil + alpha-D-Ribose 1-phosphate (R01876, EC 2.4.2.2). Catalysed by purine/pyrimidine-nucleoside phosphorylase: CUJ90_06875.
  dUMP => dUDP. ATP + dUMP <=> ADP + dUDP (R02098, EC 2.7.4.9). Catalysed by dTMP kinase: CUJ90_08500.
  dUMP => Deoxyuridine. dUMP + H2O <=> Deoxyuridine + Orthophosphate (R02102, EC 3.1.3.5). Catalysed by 5'-nucleotidase: CUJ90_02075; 5'/3'-nucleotidase: CUJ90_07785.
  dTMP => Thymidine. dTMP + H2O <=> Thymidine + Orthophosphate (R01569, EC 3.1.3.5). Catalysed by 5'-nucleotidase: CUJ90_02075; 5'/3'-nucleotidase: CUJ90_07785.
  Thymidine <=> Thymine + 2-Deoxy-D-ribose 1-phosphate. Thymidine + Orthophosphate <=> Thymine + 2-Deoxy-D-ribose 1-phosphate (R01570, EC 2.4.2.2). Catalysed by purine/pyrimidine-nucleoside phosphorylase: CUJ90_06875.
  Ureidoacrylate => Aminoacrylate + Carbamate. Ureidoacrylate + H2O <=> Aminoacrylate + Carbamate (R09980, EC 3.5.1.110). Catalysed by ureidoacrylate peracid hydrolase: CUJ90_27810.
  Cytosine => Uracil. Cytosine + H2O <=> Uracil + Ammonia (R00974, EC 3.5.4.1). Catalysed by cytosine/creatinine deaminase: CUJ90_06120.
  Cytosine <=> Cytidine. Cytidine + Orthophosphate <=> Cytosine + alpha-D-Ribose 1-phosphate (R02296, EC 2.4.2.2). Catalysed by purine/pyrimidine-nucleoside phosphorylase: CUJ90_06875.
  CMP => Cytidine. CMP + H2O <=> Cytidine + Orthophosphate (R00511, EC 3.1.3.5). Catalysed by 5'-nucleotidase: CUJ90_02075; 5'/3'-nucleotidase: CUJ90_07785.
  CMP <=> CDP. ATP + CMP <=> ADP + CDP (R00512, EC 2.7.4.25). Catalysed by CMP/dCMP kinase: CUJ90_13635.
  dCMP => Deoxycytidine. dCMP + H2O <=> Deoxycytidine + Orthophosphate (R01664, EC 3.1.3.5). Catalysed by 5'-nucleotidase: CUJ90_02075; 5'/3'-nucleotidase: CUJ90_07785.
  dCMP <=> dCDP. ATP + dCMP <=> ADP + dCDP (R01665, EC 2.7.4.25). Catalysed by CMP/dCMP kinase: CUJ90_13635.
  2'-Deoxy-5-hydroxymethylcytidine-5'-diphosphate => 2'-Deoxy-5-hydroxymethylcytidine-5'-triphosphate. 2'-Deoxy-5-hydroxymethylcytidine-5'-diphosphate + ATP <=> 2'-Deoxy-5-hydroxymethylcytidine-5'-triphosphate + ADP (R00139, EC 2.7.4.6). Catalysed by nucleoside-diphosphate kinase: CUJ90_06390.
  Deoxycytidine => Deoxyuridine. Deoxycytidine + H2O <=> Deoxyuridine + Ammonia (R02485, EC 3.5.4.5). Catalysed by cytidine deaminase: CUJ90_21060.
  dCTP => dUTP. dCTP + H2O <=> dUTP + Ammonia (R02325, EC 3.5.4.13). Catalysed by dCTP deaminase: CUJ90_03800.
  Cytidine => Uridine. Cytidine + H2O <=> Uridine + Ammonia (R01878, EC 3.5.4.5). Catalysed by cytidine deaminase: CUJ90_21060.
  5-Methylcytosine => Thymine. 5-Methylcytosine + H2O <=> Thymine + Ammonia (R01411, EC 3.5.4.1). Catalysed by cytosine/creatinine deaminase: CUJ90_06120.
  3'-UMP => Uridine. 3'-UMP + H2O <=> Uridine + Orthophosphate (R01877, EC 3.1.3.6). Catalysed by 5'/3'-nucleotidase: CUJ90_07785.
  3'-CMP => Cytidine. 3'-CMP + H2O <=> Cytidine + Orthophosphate (R02370, EC 3.1.3.6). Catalysed by 5'/3'-nucleotidase: CUJ90_07785.

## Modules complete in this genome
  Pyrimidine degradation, uracil => beta-alanine, thymine => 3-aminoisobutanoate (M00046)
  Pyrimidine ribonucleotide biosynthesis, UMP => UDP/UTP,CDP/CTP (M00052)
  Deoxyribonucleotide biosynthesis, ADP/GDP/CDP/UDP => dATP/dGTP/dCTP/dUTP (M00053)
  Pyrimidine deoxyribonucleotide biosynthesis, UDP => dTTP (M00938)
